# Protein modification > methylation

Organism: Phyllostachys edulis
Source: MapMan bin assignment (PLAZA 5.0)

Protein modification > methylation > glutamate O-carboxy-methyltransferase (1):
- PH02Gene12558

Protein modification > methylation > type-I arginine N-methyltransferase (PRMT10) (2):
- PH02Gene20263
- PH02Gene29286

Protein modification > methylation > type-II arginine N-methyltransferase (PRMT7) (1):
- PH02Gene20067

Protein modification > methylation > protein-S-isoprenylcysteine O-carboxy-methyltransferase (2):
PH02Gene02240 PH02Gene10181

Identifier: 18.10
Parent bin: Protein modification
Child terms with annotated genes: Protein modification > methylation > glutamate O-carboxy-methyltransferase (1); Protein modification > methylation > type-I arginine N-methyltransferase (PRMT10) (2); Protein modification > methylation > type-II arginine N-methyltransferase (PRMT7) (1); Protein modification > methylation > protein-S-isoprenylcysteine O-carboxy-methyltransferase (2)
